Gut microbiome atlas model msp_1302: Lysine biosynthesis
Organism: unclassified Clostridiales 5 (metagenomic species pangenome msp_1302)
10 reactions.
The model file names no subsystems; reactions are grouped by the subsystem or pathway that their identifiers have in BiGG, VMH, KEGG or MetaCyc, so a group may be only a fragment of its pathway.

1. L-2-Aminoadipate:2-oxoglutarate aminotransferase, EC 2.6.1.39
   2-Oxoglutarate + L-2-Aminoadipate <=> L-Glutamate + 2-Oxoadipate  (cytosol)

2. Acetyl-L,L-diaminopimelate aminotransferase, EC 2.6.1.-
   2-Oxoglutarate + N-acetyl-LL-2,6-diaminopimelate <=> L-Glutamate + L-2-Acetamido-6-oxopimelate  (cytosol)

3. Acetyl-CoA:L-2,3,4,5-tetrahydrodipicolinate N2-acetyltransferase, EC 2.3.1.89
   H2O + Acetyl-CoA + tetrahydrodipicolinate <=> CoA + L-2-Acetamido-6-oxopimelate  (cytosol)

4. N6-Acetyl-LL-2,6-diaminoheptanedioate amidohydrolase, EC 3.5.1.47
   H2O + N-acetyl-LL-2,6-diaminopimelate => Acetate + LL-2,6-Diaminopimelate  (cytosol)

5. N-Succinyl-LL-2,6-diaminoheptanedioate amidohydrolase, EC 3.5.1.18
   H2O + N-Succinyl-L-2,6-diaminopimelate <=> Succinate + LL-2,6-Diaminopimelate  (cytosol)

6. LL-2,6-Diaminoheptanedioate 2-epimerase, EC 5.1.1.7
   LL-2,6-Diaminopimelate <=> meso-2,6-Diaminopimelate  (cytosol)

7. meso-2,6-Diaminoheptanedioate carboxy-lyase, EC 4.1.1.20
   H+ + meso-2,6-Diaminopimelate => CO2 + L-Lysine  (cytosol)

8. UDP-N-acetylmuramoyl-L-alanyl-D-glutamate:meso-2,6-, EC 6.3.2.13
   ATP + meso-2,6-Diaminopimelate + UDP-N-acetylmuramoyl-L-alanyl-D-glutamate => ADP + Phosphate + H+ + UDP-N-acetylmuramoyl-L-alanyl-D-gamma-glutamyl-meso-2-6-diaminopimelate  (cytosol)

9. UDP-N-acetylmuramoyl-L-alanyl-D-glutamyl-meso-2,6-, EC 6.3.2.10, 6.3.2.15
   ATP + Ala-Ala + UDP-N-acetylmuramoyl-L-alanyl-D-gamma-glutamyl-meso-2-6-diaminopimelate => ADP + Phosphate + H+ + UDP-N-acetylmuramoyl-L-alanyl-D-glutamyl-6-carboxy-L-lysyl-D-alanyl- D-alanine  (cytosol)

10. 2,3,4,5-Tetrahydrodipicolinate:NADP+ oxidoreductase, EC 1.3.1.26
   NADP + tetrahydrodipicolinate <=> NADPH + H+ + Dihydrodipicolinate  (cytosol)